Pathway: Glutathione metabolism - Corynebacterium canis
KEGG pathway ccaw00480
Organism: Corynebacterium canis (Prokaryotes > Bacteria > Actinomycetota > Corynebacterium)
The steps and any description are KEGG's general ones. This genome's genes are matched to them by orthology.
Class: Metabolism > Metabolism of other amino acids

Reactions:
* L-Glutamate => gamma-L-Glutamyl-L-cysteine. ATP + L-Glutamate + L-Cysteine <=> ADP + Orthophosphate + gamma-L-Glutamyl-L-cysteine (R00894, EC 6.3.2.2). Catalysed by glutamate---cysteine ligase / carboxylate-amine ligase: ybdK (CCANI_12470).
* 5-Oxoproline => L-Glutamate. ATP + 5-Oxoproline + 2 H2O <=> ADP + Orthophosphate + L-Glutamate (R00251, EC 3.5.2.9). Catalysed by 5-oxoprolinase (ATP-hydrolysing) subunit A: CCANI_04720.
* Glutathione => Glutathione disulfide. Hydrogen peroxide + 2 Glutathione <=> Glutathione disulfide + 2 H2O (R00274, EC 1.11.1.9). Catalysed by glutathione peroxidase: gpx1 (CCANI_11820).
* Cys-Gly => Glycine + L-Cysteine. Cys-Gly + H2O <=> L-Cysteine + Glycine (R00899, EC 3.4.11.1, 3.4.11.2). Catalysed by leucyl aminopeptidase: pepA (CCANI_09885); aminopeptidase N: pepN2 (CCANI_10955).
* R-S-Cysteinylglycine => S-Substituted L-cysteine + Glycine. R-S-Cysteinylglycine + H2O <=> S-Substituted L-cysteine + Glycine (R04951, EC 3.4.11.1, 3.4.11.2). Catalysed by leucyl aminopeptidase: pepA; aminopeptidase N: pepN2.
* NADP+ => NADPH. Isocitrate + NADP+ <=> 2-Oxoglutarate + CO2 + NADPH + H+ (R00267, EC 1.1.1.42). Catalysed by isocitrate dehydrogenase: icd (CCANI_02610).
* NADP+ => NADPH. 6-Phospho-D-gluconate + NADP+ <=> D-Ribulose 5-phosphate + CO2 + NADPH + H+ (R01528, EC 1.1.1.44). Catalysed by 6-phosphogluconate dehydrogenase: gndA (CCANI_06895).
* NADP+ => NADPH. beta-D-Glucose 6-phosphate + NADP+ <=> D-Glucono-1,5-lactone 6-phosphate + NADPH + H+ (R02736, EC 1.1.1.363, 1.1.1.49). Catalysed by glucose-6-phosphate 1-dehydrogenase: zwf (CCANI_07505).
* Putrescine => Spermidine. S-Adenosylmethioninamine + Putrescine <=> 5'-Methylthioadenosine + Spermidine (R01920, EC 2.5.1.16). Catalysed by spermidine synthase: speE (CCANI_05260).
* Cadaverine => Aminopropylcadaverine. S-Adenosylmethioninamine + Cadaverine <=> 5'-Methylthioadenosine + Aminopropylcadaverine (R08359, EC 2.5.1.16). Catalysed by spermidine synthase: speE.
